L-leucine biosynthesis in Halopenitus malekzadehii

Class: Amino-acid biosynthesis. Proteins placed by automatic annotation (unreviewed entries).

Sub-pathway: L-leucine from 3-methyl-2-oxobutanoate
Step 2 of 4: 3-isopropylmalate dehydratase (EC 4.2.1.33). Genes: SAMN05192561_10648 (A0A1H6J005), leuC (SAMN05192561_10647, A0A1H6J4G4)
  (2R,3S)-3-isopropylmalate = (2S)-2-isopropylmalate [RHEA:32287]
Step 4 of 4: branched-chain-amino-acid transaminase (EC 2.6.1.42). Genes: ilvE (SAMN05192561_10363, A0A1H6IPE3)
  L-isoleucine + 2-oxoglutarate = (S)-3-methyl-2-oxopentanoate + L-glutamate [RHEA:24801]
  L-valine + 2-oxoglutarate = 3-methyl-2-oxobutanoate + L-glutamate [RHEA:24813]
  L-leucine + 2-oxoglutarate = 4-methyl-2-oxopentanoate + L-glutamate [RHEA:18321]
